Organism: Amycolatopsis rhizosphaerae. Proteins placed by automatic annotation (unreviewed entries).

Sub-pathway: dUMP from dCTP
Step 1 of 1: dCTP deaminase (dUMP-forming) (EC 3.5.4.30). Genes: dcd (FNH05_01425, A0A558DMB2)
  dCTP + 2 H2O = dUMP + NH4(+) + diphosphate [RHEA:19205]

Pathway: dUMP biosynthesis (pyrimidine metabolism) in Amycolatopsis rhizosphaerae.
